Organism: Mus musculus (translated from human by orthology)
Evidence: text mining, prediction, high-throughput screens or automatic expansion of pathway diagrams; not curated as such by hand

Text-mined or predicted regulation:
1. Transcription factors without a cited paper, each regulates transcription of [this gene product]: Ctcf, Esr1, Fos, Foxa1, Mitf, Tfap2c, Znf263 [PAZAR, DoRothEA confidence D]; Srebf1 [ENCODE-proximal]

Target: Lss
Identifier: Q8BLN5
Protein name: Lanosterol synthase